A KEGG organism pathway
Organism: Gemmatimonas aurantiaca (Prokaryotes > Bacteria > Gemmatimonadota > Gemmatimonas)
Projected from a reference pathway through KEGG orthologs, so not all of it need apply to this organism.

[Reaction sequence 1 (genes listed for only part of it)]
1) L-Threonine => 2-Oxobutanoate. L-Threonine <=> 2-Oxobutanoate + Ammonia (R00996, EC 4.3.1.19). Catalysed by threonine dehydratase: GAU_2693, GAU_1242, GAU_0173, GAU_2506.
2) 2-Oxobutanoate => (S)-2-Aceto-2-hydroxybutanoate. Reaction R08648. No gene is listed for this step.
3) (S)-2-Aceto-2-hydroxybutanoate <=> (R)-3-Hydroxy-3-methyl-2-oxopentanoate. Reaction R05069. No gene is listed for this step.
4) (R)-3-Hydroxy-3-methyl-2-oxopentanoate <=> (R)-2,3-Dihydroxy-3-methylpentanoate. Reaction R05068. No gene is listed for this step.
5) (R)-2,3-Dihydroxy-3-methylpentanoate => (S)-3-Methyl-2-oxopentanoic acid. (R)-2,3-Dihydroxy-3-methylpentanoate <=> (S)-3-Methyl-2-oxopentanoic acid + H2O (R05070, EC 4.2.1.9). Catalysed by dihydroxy-acid dehydratase: ilvD (GAU_3189), ilvD (GAU_1349).
6) (S)-3-Methyl-2-oxopentanoic acid => L-Isoleucine. L-Isoleucine + 2-Oxoglutarate <=> (S)-3-Methyl-2-oxopentanoic acid + L-Glutamate (R02199, EC 2.6.1.42). Catalysed by branched-chain amino acid aminotransferase: ilvE (GAU_3738).

[Further reactions]
- (R)-2,3-Dihydroxy-3-methylbutanoate => 3-Methyl-2-oxobutanoic acid. (R)-2,3-Dihydroxy-3-methylbutanoate <=> 3-Methyl-2-oxobutanoic acid + H2O (R04441, EC 4.2.1.9). Catalysed by dihydroxy-acid dehydratase: ilvD.
- 3-Methyl-2-oxobutanoic acid => L-Valine. L-Valine + 2-Oxoglutarate <=> 3-Methyl-2-oxobutanoic acid + L-Glutamate (R01214, EC 2.6.1.42). Catalysed by branched-chain amino acid aminotransferase: ilvE.
- 3-Methyl-2-oxobutanoic acid => L-Valine. L-Valine + H2O + NAD+ <=> 3-Methyl-2-oxobutanoic acid + Ammonia + NADH + H+ (R01434, EC 1.4.1.9). Catalysed by leucine dehydrogenase: GAU_1293.
- (S)-3-Methyl-2-oxopentanoic acid => L-Isoleucine. L-Isoleucine + NAD+ + H2O <=> (S)-3-Methyl-2-oxopentanoic acid + Ammonia + NADH + H+ (R02196, EC 1.4.1.9). Catalysed by leucine dehydrogenase: GAU_1293.
- L-Leucine <=> 4-Methyl-2-oxopentanoate. L-Leucine + H2O + NAD+ <=> 4-Methyl-2-oxopentanoate + Ammonia + NADH + H+ (R01088, EC 1.4.1.9). Catalysed by leucine dehydrogenase: GAU_1293.
- L-Leucine <=> 4-Methyl-2-oxopentanoate. L-Leucine + 2-Oxoglutarate <=> 4-Methyl-2-oxopentanoate + L-Glutamate (R01090, EC 2.6.1.42). Catalysed by branched-chain amino acid aminotransferase: ilvE.

This pathway is Valine, leucine and isoleucine biosynthesis - Gemmatimonas aurantiaca.
KEGG pathway gau00290
Class: Metabolism > Amino acid metabolism
